Pathway: Glycolysis / Gluconeogenesis - Azospirillum sp. TSH100
KEGG pathway azs00010
Organism: Azospirillum sp. TSH100 (Prokaryotes > Bacteria > Alphaproteobacteria > Azospirillum)
Projected from a reference pathway through KEGG orthologs, so not all of it need apply to this organism.
Class: Metabolism > Carbohydrate metabolism

Glycolysis is the process of converting glucose into pyruvate and generating small amounts of ATP (energy) and NADH (reducing power). It is a central pathway that produces important precursor metabolites: six-carbon compounds of glucose-6P and fructose-6P and three-carbon compounds of glycerone-P, glyceraldehyde-3P, glycerate-3P, phosphoenolpyruvate, and pyruvate. Acetyl-CoA, another important precursor metabolite, is produced by oxidative decarboxylation of pyruvate. When the enzyme genes of this pathway are examined in completely sequenced genomes, the reaction steps of three-carbon compounds from glycerone-P to pyruvate form a conserved core module, which is found in almost all organisms and which sometimes contains operon structures in bacterial genomes. Gluconeogenesis is a synthesis pathway of glucose from noncarbohydrate precursors. It is essentially a reversal of glycolysis with minor variations of alternative paths.

## Glycolysis (Embden-Meyerhof pathway), glucose => pyruvate (module M00001, complete in this genome)
1. alpha-D-Glucose => alpha-D-Glucose 6-phosphate. ATP + alpha-D-Glucose <=> ADP + alpha-D-Glucose 6-phosphate (R01786, EC 2.7.1.2). Catalysed by glucokinase: E6C72_03195.
2. alpha-D-Glucose 6-phosphate <=> D-Fructose 6-phosphate (R13199, EC 5.3.1.9). Catalysed by glucose-6-phosphate isomerase: E6C72_07500.
3. D-Fructose 6-phosphate => D-Fructose 1,6-bisphosphate. ATP + D-Fructose 6-phosphate <=> ADP + D-Fructose 1,6-bisphosphate (R00756, EC 2.7.1.11). Catalysed by ATP-dependent phosphofructokinase / diphosphate-dependent phosphofructokinase: E6C72_11885.
4. D-Fructose 1,6-bisphosphate <=> Glycerone phosphate + D-Glyceraldehyde 3-phosphate (R01068, EC 4.1.2.13). Catalysed by fructose-bisphosphate aldolase, class I: E6C72_08320.
5. Glycerone phosphate <=> D-Glyceraldehyde 3-phosphate. D-Glyceraldehyde 3-phosphate <=> Glycerone phosphate (R01015, EC 5.3.1.1). Catalysed by triosephosphate isomerase (TIM): E6C72_10065.
6. D-Glyceraldehyde 3-phosphate <=> 3-Phospho-D-glyceroyl phosphate. D-Glyceraldehyde 3-phosphate + Orthophosphate + NAD+ <=> 3-Phospho-D-glyceroyl phosphate + NADH + H+ (R01061, EC 1.2.1.12). Catalysed by glyceraldehyde 3-phosphate dehydrogenase (phosphorylating): gap (E6C72_08345), gap (E6C72_24880).
7. 3-Phospho-D-glyceroyl phosphate <=> 3-Phospho-D-glycerate. ATP + 3-Phospho-D-glycerate <=> ADP + 3-Phospho-D-glyceroyl phosphate (R01512, EC 2.7.2.3). Catalysed by phosphoglycerate kinase: E6C72_02940, pgk (E6C72_24875).
8. 3-Phospho-D-glycerate <=> 2-Phospho-D-glycerate. 2-Phospho-D-glycerate <=> 3-Phospho-D-glycerate (R01518, EC 5.4.2.11, 5.4.2.12). Catalysed by 2,3-bisphosphoglycerate-dependent phosphoglycerate mutase: gpmA (E6C72_13005); 2,3-bisphosphoglycerate-independent phosphoglycerate mutase: E6C72_01650.
9. 2-Phospho-D-glycerate <=> Phosphoenolpyruvate. 2-Phospho-D-glycerate <=> Phosphoenolpyruvate + H2O (R00658, EC 4.2.1.11). Catalysed by enolase 1/2/3: E6C72_14135, E6C72_24855.
10. Phosphoenolpyruvate => Pyruvate. ATP + Pyruvate <=> ADP + Phosphoenolpyruvate (R00200, EC 2.7.1.40). Catalysed by pyruvate kinase: pyk (E6C72_13545), pyk (E6C72_16540), pyk (E6C72_25695).

## Gluconeogenesis, oxaloacetate => fructose-6P (module M00003, complete in this genome)
1. Oxaloacetate => Phosphoenolpyruvate. GTP + Oxaloacetate <=> GDP + Phosphoenolpyruvate + CO2 (R00431, EC 4.1.1.32). Catalysed by phosphoenolpyruvate carboxykinase (GTP): E6C72_04725. Alternatively: ITP + Oxaloacetate <=> IDP + Phosphoenolpyruvate + CO2 (R00726, EC 4.1.1.32). Catalysed by phosphoenolpyruvate carboxykinase (GTP): E6C72_04725.
2. Phosphoenolpyruvate <=> 2-Phospho-D-glycerate. Reaction R00658 (E6C72_14135, E6C72_24855), as in step 9 of module M00001.
3. 2-Phospho-D-glycerate <=> 3-Phospho-D-glycerate. Reaction R01518 (gpmA, E6C72_01650), as in step 8 of module M00001.
4. 3-Phospho-D-glycerate <=> 3-Phospho-D-glyceroyl phosphate. Reaction R01512 (E6C72_02940, pgk), as in step 7 of module M00001.
5. 3-Phospho-D-glyceroyl phosphate <=> D-Glyceraldehyde 3-phosphate. Reaction R01061 (gap), as in step 6 of module M00001.
6. D-Glyceraldehyde 3-phosphate <=> Glycerone phosphate. Reaction R01015 (E6C72_10065), as in step 5 of module M00001.
7. Glycerone phosphate + D-Glyceraldehyde 3-phosphate <=> D-Fructose 1,6-bisphosphate. Reaction R01068 (E6C72_08320), as in step 4 of module M00001.
8. D-Fructose 1,6-bisphosphate => D-Fructose 6-phosphate. D-Fructose 1,6-bisphosphate + H2O <=> D-Fructose 6-phosphate + Orthophosphate (R00762, EC 3.1.3.11). Catalysed by fructose-1,6-bisphosphatase II / sedoheptulose-1,7-bisphosphatase: glpX (E6C72_08935).

## Pyruvate oxidation, pyruvate => acetyl-CoA (module M00307, complete in this genome)
1. Pyruvate + Thiamin diphosphate => 2-(alpha-Hydroxyethyl)thiamine diphosphate. Pyruvate + Thiamin diphosphate <=> 2-(alpha-Hydroxyethyl)thiamine diphosphate + CO2 (R00014, EC 1.2.4.1). Catalysed by pyruvate dehydrogenase E1 component subunit alpha: pdhA (E6C72_10780); pyruvate dehydrogenase E1 component subunit beta: E6C72_10775; pyruvate dehydrogenase E1 component: E6C72_17445.
2. 2-(alpha-Hydroxyethyl)thiamine diphosphate + Enzyme N6-(lipoyl)lysine <=> [Dihydrolipoyllysine-residue acetyltransferase] S-acetyldihydrolipoyllysine + Thiamin diphosphate (R03270, EC 1.2.4.1). Catalysed by pyruvate dehydrogenase E1 component subunit alpha: pdhA; pyruvate dehydrogenase E1 component subunit beta: E6C72_10775; pyruvate dehydrogenase E1 component: E6C72_17445.
3. [Dihydrolipoyllysine-residue acetyltransferase] S-acetyldihydrolipoyllysine <=> Acetyl-CoA + Enzyme N6-(dihydrolipoyl)lysine. Acetyl-CoA + Enzyme N6-(dihydrolipoyl)lysine <=> CoA + [Dihydrolipoyllysine-residue acetyltransferase] S-acetyldihydrolipoyllysine (R02569, EC 2.3.1.12). Catalysed by pyruvate dehydrogenase E2 component (dihydrolipoyllysine-residue acetyltransferase): E6C72_08010, E6C72_10770.
- Alternative to steps 1-3: Pyruvate => Acetyl-CoA. Pyruvate + CoA + NAD+ <=> Acetyl-CoA + CO2 + NADH + H+ (R00209, EC 1.2.1.104). Catalysed by pyruvate dehydrogenase E1 component subunit alpha: pdhA; pyruvate dehydrogenase E1 component subunit beta: E6C72_10775; pyruvate dehydrogenase E1 component: E6C72_17445; dihydrolipoyl dehydrogenase: E6C72_02520, lpdA (E6C72_10760); pyruvate dehydrogenase E2 component (dihydrolipoyllysine-residue acetyltransferase): E6C72_08010, E6C72_10770. Alternatively: 2 Reduced ferredoxin + Acetyl-CoA + CO2 + 2 H+ <=> 2 Oxidized ferredoxin + Pyruvate + CoA (R01196, EC 1.2.7.1). Catalysed by pyruvate-ferredoxin/flavodoxin oxidoreductase: nifJ (E6C72_19840). Alternatively: Pyruvate + CoA + Oxidized flavodoxin <=> Acetyl-CoA + CO2 + Reduced flavodoxin (R10866, EC 1.2.8.1). Catalysed by pyruvate-ferredoxin/flavodoxin oxidoreductase: nifJ.
4. Enzyme N6-(dihydrolipoyl)lysine <=> Enzyme N6-(lipoyl)lysine. Enzyme N6-(dihydrolipoyl)lysine + NAD+ <=> Enzyme N6-(lipoyl)lysine + NADH + H+ (R07618, EC 1.8.1.4). Catalysed by dihydrolipoyl dehydrogenase: E6C72_02520, lpdA.

## Further reactions
- alpha-D-Glucose <=> beta-D-Glucose (R01602, EC 5.1.3.3). Catalysed by aldose 1-epimerase: E6C72_10355, E6C72_13540, E6C72_28355.
- beta-D-Glucose => beta-D-Glucose 6-phosphate. ATP + beta-D-Glucose <=> ADP + beta-D-Glucose 6-phosphate (R01600, EC 2.7.1.2). Catalysed by glucokinase: E6C72_03195.
- alpha-D-Glucose 6-phosphate <=> beta-D-Glucose 6-phosphate (R02739, EC 5.3.1.9). Catalysed by glucose-6-phosphate isomerase: E6C72_07500.
- alpha-D-Glucose 6-phosphate <=> beta-D-Fructose 6-phosphate (R02740, EC 5.3.1.9). Catalysed by glucose-6-phosphate isomerase: E6C72_07500.
- D-Fructose 6-phosphate <=> D-Fructose 1,6-bisphosphate. Diphosphate + D-Fructose 6-phosphate <=> Orthophosphate + D-Fructose 1,6-bisphosphate (R00764, EC 2.7.1.90). Catalysed by ATP-dependent phosphofructokinase / diphosphate-dependent phosphofructokinase: E6C72_11885.
- Pyruvate <=> Phosphoenolpyruvate. ATP + Pyruvate + Orthophosphate <=> AMP + Phosphoenolpyruvate + Diphosphate (R00206, EC 2.7.9.1). Catalysed by pyruvate, orthophosphate dikinase: E6C72_03130.
- Acetate => Acetyl-CoA. ATP + Acetate + CoA <=> AMP + Diphosphate + Acetyl-CoA (R00235, EC 6.2.1.1). Catalysed by acetyl-CoA synthetase: acs (E6C72_02150), E6C72_14240, E6C72_17735.
- Acetaldehyde <=> Acetate. Acetaldehyde + NAD+ + H2O <=> Acetate + NADH + H+ (R00710, EC 1.2.1.3). Catalysed by aldehyde dehydrogenase (NAD+): E6C72_17880, E6C72_22830, E6C72_24030, E6C72_28585.
- Acetaldehyde <=> Acetate. Acetaldehyde + NADP+ + H2O <=> Acetate + NADPH + H+ (R00711, EC 1.2.1.-). Catalysed by aldehyde dehydrogenase: E6C72_27265.
- (S)-Lactate <=> Pyruvate. (S)-Lactate + NAD+ <=> Pyruvate + NADH + H+ (R00703, EC 1.1.1.27). Catalysed by L-lactate dehydrogenase: E6C72_05205.
- Ethanol <=> Acetaldehyde. Ethanol + NADP+ <=> Acetaldehyde + NADPH + H+ (R00746, EC 1.1.1.2). Catalysed by alcohol dehydrogenase (NADP+): E6C72_17950, E6C72_21420.
- Ethanol <=> Acetaldehyde. Ethanol + NAD+ <=> Acetaldehyde + NADH + H+ (R00754, EC 1.1.1.1). Catalysed by alcohol dehydrogenase: E6C72_19490; S-(hydroxymethyl)glutathione dehydrogenase / alcohol dehydrogenase: E6C72_21155; acetaldehyde dehydrogenase / alcohol dehydrogenase: adhE (E6C72_13765); alcohol dehydrogenase: yiaY (E6C72_00190).
- D-Glucose => alpha-D-Glucose 6-phosphate. Protein N(pi)-phospho-L-histidine + D-Glucose <=> Protein histidine + alpha-D-Glucose 6-phosphate (R02738, EC 2.7.1.199). Catalysed by glucose PTS system EIICB or EIICBA component: ptsG (E6C72_23765).
- Ethanol <=> Acetaldehyde. Ethanol + 2 Ferricytochrome c <=> 2 Ferrocytochrome c + Acetaldehyde + 2 H+ (R05198, EC 1.1.2.8). Catalysed by alcohol dehydrogenase (cytochrome c): E6C72_17530.
- Ethanol => Acetaldehyde. Ethanol + Ubiquinone <=> Acetaldehyde + Ubiquinol (R09479, EC 1.1.5.5). Catalysed by alcohol dehydrogenase (quinone), cytochrome c subunit: E6C72_17970.

## Modules complete in this genome
- Glycolysis, core module involving three-carbon compounds (M00002)
- Gluconeogenesis, oxaloacetate => fructose-6P (M00003)
- Glycolysis (Embden-Meyerhof pathway), glucose => pyruvate (M00001)
- Pyruvate oxidation, pyruvate => acetyl-CoA (M00307)
